Degradation of flavonoids - Clostridium acetobutylicum EA 2018
KEGG pathway cay00946
Organism: Clostridium acetobutylicum EA 2018 (Prokaryotes > Bacteria > Clostridia > Clostridium)
Projected from a reference pathway through KEGG orthologs, so not all of it need apply to this organism.
Class: Metabolism > Biosynthesis of other secondary metabolites

Reactions
Luteolin <=> Eriodictyol (R13069). Catalysed by flavone/flavonol reductase: CEA_G2541.
Apigenin <=> Naringenin (R13066). Catalysed by flavone/flavonol reductase: CEA_G2541.
Daidzin => Daidzein. Daidzin + H2O <=> Daidzein + beta-D-Glucose (R13051, EC 3.2.1.21). Catalysed by beta-glucosidase: CEA_G1086.
Genistin => Genistein. Genistin + H2O <=> Genistein + beta-D-Glucose (R13052, EC 3.2.1.21). Catalysed by beta-glucosidase: CEA_G1086.
Isoquercitrin => Quercetin. Isoquercitrin + H2O <=> Quercetin + beta-D-Glucose (R13065, EC 3.2.1.21). Catalysed by beta-glucosidase: CEA_G1086.
Quercetin <=> Taxifolin (R13067). Catalysed by flavone/flavonol reductase: CEA_G2541.
Naringenin 7-O-beta-D-glucoside => Naringenin. Naringenin 7-O-beta-D-glucoside + H2O <=> Naringenin + beta-D-Glucose (R13081, EC 3.2.1.21). Catalysed by beta-glucosidase: CEA_G1086.
Kaempferol <=> Dihydrokaempferol (R13068). Catalysed by flavone/flavonol reductase: CEA_G2541.
